Afu_draft (panAsp-GEM): TETRAHYDROBIOPTERIN METABOLISM
Organism: Aspergillus fumigatus
9 reactions and 2 genes.
The model file names no subsystems; reactions are grouped by the subsystem or pathway that their identifiers have in BiGG, VMH, KEGG or MetaCyc, so a group may be only a fragment of its pathway.

1. GTP 8,9-hydrolase, EC 3.5.4.16
   H2O + GTP ⇌ Formamidopyrimidine nucleoside triphosphate  (nucleus)
   Genes: cluster_10968 or cluster_14041
   KEGG R00428

2. GTP 8,9-hydrolase, EC 3.5.4.16
   H2O + GTP ⇌ Formamidopyrimidine nucleoside triphosphate  (cytoplasm)
   Genes: cluster_10968 or cluster_14041
   KEGG R00428

3. GTP 8,9-hydrolase, EC 3.5.4.16
   H2O + GTP ⇌ Formamidopyrimidine nucleoside triphosphate  (mitochondrion)
   Genes: cluster_10968 or cluster_14041
   KEGG R00428

4. 2,5-diaminopyrimidine nucleoside triphosphate mutase, EC 3.5.4.16
   2,5-Diaminopyrimidine nucleoside triphosphate ⇌ 2,5-Diamino-6-(5'-triphosphoryl-3',4'-trihydroxy-2'-oxopentyl)-amino-4-oxopyrimidine  (nucleus)
   Genes: cluster_10968 or cluster_14041
   KEGG R05048

5. 2-amino-4-hydroxy-6-(erythro-1,2,3-trihydroxypropyl) dihydropteridine triphosphate hydrolase, EC 3.5.4.16
   2,5-Diamino-6-(5'-triphosphoryl-3',4'-trihydroxy-2'-oxopentyl)-amino-4-oxopyrimidine ⇌ H2O + 7,8-dihydroneopterin 3'-triphosphate  (nucleus)
   Genes: cluster_10968 or cluster_14041
   KEGG R04639

6. 2,5-diaminopyrimidine nucleoside triphosphate mutase, EC 3.5.4.16
   2,5-Diaminopyrimidine nucleoside triphosphate ⇌ 2,5-Diamino-6-(5'-triphosphoryl-3',4'-trihydroxy-2'-oxopentyl)-amino-4-oxopyrimidine  (cytoplasm)
   Genes: cluster_10968 or cluster_14041
   KEGG R05048

7. 2-amino-4-hydroxy-6-(erythro-1,2,3-trihydroxypropyl) dihydropteridine triphosphate hydrolase, EC 3.5.4.16
   2,5-Diamino-6-(5'-triphosphoryl-3',4'-trihydroxy-2'-oxopentyl)-amino-4-oxopyrimidine ⇌ H2O + 7,8-dihydroneopterin 3'-triphosphate  (cytoplasm)
   Genes: cluster_10968 or cluster_14041
   KEGG R04639

8. 2,5-diaminopyrimidine nucleoside triphosphate mutase, EC 3.5.4.16
   2,5-Diaminopyrimidine nucleoside triphosphate ⇌ 2,5-Diamino-6-(5'-triphosphoryl-3',4'-trihydroxy-2'-oxopentyl)-amino-4-oxopyrimidine  (mitochondrion)
   Genes: cluster_10968 or cluster_14041
   KEGG R05048

9. 2-amino-4-hydroxy-6-(erythro-1,2,3-trihydroxypropyl) dihydropteridine triphosphate hydrolase, EC 3.5.4.16
   2,5-Diamino-6-(5'-triphosphoryl-3',4'-trihydroxy-2'-oxopentyl)-amino-4-oxopyrimidine ⇌ H2O + 7,8-dihydroneopterin 3'-triphosphate  (mitochondrion)
   Genes: cluster_10968 or cluster_14041
   KEGG R04639